Chromatin organisation > post-translational histone modification > PRC1 bifunctional histone ubiquitination and methylation reader complex > core components > LHP1-regulatory component ELP1
Setaria viridis, MapMan bin assignment (PLAZA 5.0)

Identifier: 12.3.6.1.5
Parent bin: Chromatin organisation > post-translational histone modification > PRC1 bifunctional histone ubiquitination and methylation reader complex > core components

Genes assigned to this bin (3):
- Sevir.2G150800
- LOC117864984 (protein ENHANCER OF LHP1 1)
- Sevir.3G285900
